L-valine biosynthesis in Pseudomonas mosselii

Class: Amino-acid biosynthesis. Proteins placed by automatic annotation (unreviewed entries).

Sub-pathway: L-valine from pyruvate
Step 1 of 4: acetolactate synthase (EC 2.2.1.6). Genes: ilvN (FEM01_21280, A0A5R8YN31), FEM01_21285 (A0A5R8YNH6)
  2 pyruvate + H(+) = (2S)-2-acetolactate + CO2 [RHEA:25249]
Step 2 of 4: ketol-acid reductoisomerase (NADP(+)) (EC 1.1.1.86); ketol-acid reductoisomerase [NAD(P)(+)] (EC 1.1.1.383). Genes: ilvC (FEM01_21275, A0A5R8YMQ8)
  (2R)-2,3-dihydroxy-3-methylbutanoate + NADP(+) = (2S)-2-acetolactate + NADPH + H(+) [RHEA:22068]
  (2R,3R)-2,3-dihydroxy-3-methylpentanoate + NADP(+) = (S)-2-ethyl-2-hydroxy-3-oxobutanoate + NADPH + H(+) [RHEA:13493]
Step 3 of 4: dihydroxy-acid dehydratase (EC 4.2.1.9). Genes: ilvD (FEM01_10660, A0A5R8ZAQ6)
  (2R,3R)-2,3-dihydroxy-3-methylpentanoate = (S)-3-methyl-2-oxopentanoate + H2O [RHEA:27694]
  (2R)-2,3-dihydroxy-3-methylbutanoate = 3-methyl-2-oxobutanoate + H2O [RHEA:24809]
Step 4 of 4: branched-chain-amino-acid transaminase (EC 2.6.1.42). Genes: FEM01_00570 (A0A5R8ZG11)
  L-isoleucine + 2-oxoglutarate = (S)-3-methyl-2-oxopentanoate + L-glutamate [RHEA:24801]
  L-valine + 2-oxoglutarate = 3-methyl-2-oxobutanoate + L-glutamate [RHEA:24813]
  L-leucine + 2-oxoglutarate = 4-methyl-2-oxopentanoate + L-glutamate [RHEA:18321]
